# Degradation of flavonoids - Pseudomonas taiwanensis
KEGG pathway ptai00946
Organism: Pseudomonas taiwanensis (Prokaryotes > Bacteria > other Gammaproteobacteria > Pseudomonas)
Projected from a reference pathway through KEGG orthologs, so not all of it need apply to this organism.
Class: Metabolism > Biosynthesis of other secondary metabolites

Reactions:
* Daidzin => Daidzein. Daidzin + H2O <=> Daidzein + beta-D-Glucose (R13051, EC 3.2.1.21). Catalysed by beta-glucosidase: bglX (ICN73_11525).
* Genistin => Genistein. Genistin + H2O <=> Genistein + beta-D-Glucose (R13052, EC 3.2.1.21). Catalysed by beta-glucosidase: bglX.
* Isoquercitrin => Quercetin. Isoquercitrin + H2O <=> Quercetin + beta-D-Glucose (R13065, EC 3.2.1.21). Catalysed by beta-glucosidase: bglX.
* Naringenin 7-O-beta-D-glucoside => Naringenin. Naringenin 7-O-beta-D-glucoside + H2O <=> Naringenin + beta-D-Glucose (R13081, EC 3.2.1.21). Catalysed by beta-glucosidase: bglX.
